A KEGG organism pathway
Organism: Aliivibrio wodanis (Prokaryotes > Bacteria > other Gammaproteobacteria > Aliivibrio)
Projected from a reference pathway through KEGG orthologs, so not all of it need apply to this organism.

## Reaction sequence 1
(1) Pantothenate => D-4'-Phosphopantothenate. ATP + Pantothenate <=> ADP + D-4'-Phosphopantothenate (R03018, EC 2.7.1.33). Catalysed by type I pantothenate kinase: coaA (AWOD_I_2509).
(2) D-4'-Phosphopantothenate => (R)-4'-Phosphopantothenoyl-L-cysteine. CTP + D-4'-Phosphopantothenate + L-Cysteine <=> CMP + Diphosphate + (R)-4'-Phosphopantothenoyl-L-cysteine (R04231, EC 6.3.2.5). Catalysed by phosphopantothenoylcysteine decarboxylase / phosphopantothenate---cysteine ligase: coaBC (AWOD_I_0122).
(3) (R)-4'-Phosphopantothenoyl-L-cysteine => Pantetheine 4'-phosphate. (R)-4'-Phosphopantothenoyl-L-cysteine <=> Pantetheine 4'-phosphate + CO2 (R03269, EC 4.1.1.36). Catalysed by phosphopantothenoylcysteine decarboxylase / phosphopantothenate---cysteine ligase: coaBC.
(4) Pantetheine 4'-phosphate <=> Dephospho-CoA. ATP + Pantetheine 4'-phosphate <=> Diphosphate + Dephospho-CoA (R03035, EC 2.7.7.3). Catalysed by pantetheine-phosphate adenylyltransferase: coaD (AWOD_I_0129).
(5) Dephospho-CoA => CoA. ATP + Dephospho-CoA <=> ADP + CoA (R00130, EC 2.7.1.24). Catalysed by dephospho-CoA kinase: coaE (AWOD_I_0408).

## Reaction sequence 2 (genes listed for only part of it)
(1) L-Valine <=> 3-Methyl-2-oxobutanoic acid. Reaction R01214. No gene is listed for this step.
(2) 3-Methyl-2-oxobutanoic acid => 2-Dehydropantoate. 5,10-Methylenetetrahydrofolate + 3-Methyl-2-oxobutanoic acid + H2O <=> Tetrahydrofolate + 2-Dehydropantoate (R01226, EC 2.1.2.11). Catalysed by 3-methyl-2-oxobutanoate hydroxymethyltransferase: panB (AWOD_I_0427).
(3) 2-Dehydropantoate <=> (R)-Pantoate. (R)-Pantoate + NADP+ <=> 2-Dehydropantoate + NADPH + H+ (R02472, EC 1.1.1.169). Catalysed by 2-dehydropantoate 2-reductase: panE (AWOD_I_0689).
(4) New starting compound: L-Aspartate => beta-Alanine. L-Aspartate <=> beta-Alanine + CO2 (R00489, EC 4.1.1.11). Catalysed by aspartate 1-decarboxylase: AWOD_I_0874.
(5) (R)-Pantoate + beta-Alanine => Pantothenate. ATP + (R)-Pantoate + beta-Alanine <=> AMP + Diphosphate + Pantothenate (R02473, EC 6.3.2.1). Catalysed by pantoate--beta-alanine ligase: panC (AWOD_I_0426).

## Further reactions
- Pantetheine 4'-phosphate <=> Dephospho-CoA. Dephospho-CoA + H2O <=> Pantetheine 4'-phosphate + AMP (R03036, EC 3.6.1.9). Catalysed by nucleoside triphosphate diphosphatase: AWOD_I_2157.
- CoA + Apo-[acyl-carrier protein] => Acyl-carrier protein + Adenosine 3',5'-bisphosphate. CoA + Apo-[acyl-carrier protein] <=> Adenosine 3',5'-bisphosphate + Acyl-carrier protein (R01625, EC 2.7.8.7). Catalysed by holo-[acyl-carrier protein] synthase: acpS (AWOD_I_2165).
- Pyruvate => (S)-2-Acetolactate. (S)-2-Acetolactate + CO2 <=> 2 Pyruvate (R00226, EC 2.2.1.6). Catalysed by acetolactate synthase I/II/III large subunit: ilvI (AWOD_I_0339), ilvG (AWOD_I_2622); acetolactate synthase I/III small subunit: ilvH (AWOD_I_0340); acetolactate synthase II small subunit: ilvM (AWOD_I_2623).
- (S)-2-Acetolactate => (R)-2,3-Dihydroxy-3-methylbutanoate. (R)-2,3-Dihydroxy-3-methylbutanoate + NADP+ <=> (S)-2-Acetolactate + NADPH + H+ (R04439, EC 1.1.1.86). Catalysed by ketol-acid reductoisomerase: ilvC (AWOD_I_2595).
- (R)-2,3-Dihydroxy-3-methylbutanoate => 3-Methyl-2-oxobutanoic acid. (R)-2,3-Dihydroxy-3-methylbutanoate <=> 3-Methyl-2-oxobutanoic acid + H2O (R04441, EC 4.2.1.9). Catalysed by dihydroxy-acid dehydratase: ilvD (AWOD_I_2624).
- Pantetheine => Pantetheine 4'-phosphate. ATP + Pantetheine <=> ADP + Pantetheine 4'-phosphate (R02971, EC 2.7.1.33). Catalysed by type I pantothenate kinase: coaA.
- N-((R)-Pantothenoyl)-L-cysteine => (R)-4'-Phosphopantothenoyl-L-cysteine. ATP + N-((R)-Pantothenoyl)-L-cysteine <=> ADP + (R)-4'-Phosphopantothenoyl-L-cysteine (R04391, EC 2.7.1.33). Catalysed by type I pantothenate kinase: coaA.

This pathway is Pantothenate and CoA biosynthesis - Aliivibrio wodanis.
KEGG pathway awd00770
Class: Metabolism > Metabolism of cofactors and vitamins

## Modules complete in this genome
- Coenzyme A biosynthesis, pantothenate => CoA (M00120)
